Organism: Flaviaestuariibacter flavus. Proteins placed by automatic annotation (unreviewed entries).

Sub-pathway: glycine from L-serine
Step 1 of 1: glycine hydroxymethyltransferase (EC 2.1.2.1). Genes: glyA (EPD60_11340, A0A4R1BC15)
  (6R)-5,10-methylene-5,6,7,8-tetrahydrofolate + glycine + H2O = (6S)-5,6,7,8-tetrahydrofolate + L-serine [RHEA:15481]

Pathway: glycine biosynthesis (amino-acid biosynthesis) in Flaviaestuariibacter flavus.
